Pathway: ErbB signaling pathway - Panthera pardus (leopard)
KEGG pathway ppad04012
Organism: Panthera pardus (leopard) (Eukaryotes > Animals > Mammals > Carnivora)
Projected from a reference pathway through KEGG orthologs, so not all of it need apply to this organism.
Class: Environmental Information Processing > Signal transduction

The ErbB family of receptor tyrosine kinases (RTKs) couples binding of extracellular growth factor ligands to intracellular signaling pathways regulating diverse biologic responses, including proliferation, differentiation, cell motility, and survival. Ligand binding to the four closely related members of this RTK family -epidermal growth factor receptor (EGFR, also known as ErbB-1 or HER1), ErbB-2 (HER2), ErbB-3 (HER3), and ErbB-4 (HER4)-induces the formation of receptor homo- and heterodimers and the activation of the intrinsic kinase domain, resulting in phosphorylation on specific tyrosine residues (pY) within the cytoplasmic tail. Signaling effectors containing binding pockets for pY-containing peptides are recruited to activated receptors and induce the various signaling pathways. The Shc- and/or Grb2-activated mitogen-activated protein kinase (MAPK) pathway is a common target downstream of all ErbB receptors. Similarly, the phosphatidylinositol-3-kinase (PI-3K) pathway is directly or indirectly activated by most ErbBs. Several cytoplasmic docking proteins appear to be recruited by specific ErbB receptors and less exploited by others. These include the adaptors Crk, Nck, the phospholipase C gamma (PLCgamma), the intracellular tyrosine kinase Src, or the Cbl E3 ubiquitin protein ligase.

Interactions and regulation (reference wiring, genes placed by orthology):
- Key: -> activation, -| inhibition, => induced expression, =| repressed expression, --- binding, -+- dissociation, ..> indirect effect, -/- lost interaction, ... state change.
- EGF -> EGFR
- EGFR -> PLCG1/PLCG2; STAT5A/109258541 [STAT5B]; CRK/CRKL; SHC1 group (SHC1, SHC2, SHC3, SHC4) (phosphorylation)
- EGFR -> SRC; GRB2
- PLCG1/PLCG2 is linked to CAMK2D group (CAMK2D, CAMK2G, CAMK2B, CAMK2A) via D-myo-Inositol 1,4,5-trisphosphate
- PLCG1/PLCG2 is linked to PRKCA/PRKCB/PRKCG via Diacylglycerol
- SRC -> PTK2 (phosphorylation)
- CRK/CRKL -> ABL1/ABL2
- SHC1 group -> GRB2
- GRB2 -> SOS1/SOS2
- SOS1/SOS2 -> HRAS/KRAS/NRAS
- HRAS/KRAS/NRAS -> BRAF/RAF1/ARAF
- BRAF/RAF1/ARAF -> MAP2K1/MAP2K2 (phosphorylation)
- MAP2K1/MAP2K2 -> MAPK1/MAPK3 (phosphorylation)
- MAPK1/MAPK3 -> MYC; ELK1 (phosphorylation)
- GRB2 -> GAB1
- GAB1 -> PIK3CB group (PIK3CB, PIK3CD, PIK3CA, PIK3R2, PIK3R3, PIK3R1)
- PIK3CB group is linked to AKT3/AKT2/AKT1 via Phosphatidylinositol-3,4,5-trisphosphate
- AKT3/AKT2/AKT1 -> MTOR (phosphorylation)
- AKT3/AKT2/AKT1 -| BAD; GSK3B; CDKN1B; CDKN1A (phosphorylation)
- MTOR -> RPS6KB2/RPS6KB1 (phosphorylation)
- MTOR -| EIF4EBP1 (phosphorylation)
- EGFR -> PLCG1/PLCG2; CBL/CBLB; STAT5A/109258541 [STAT5B]; CRK/CRKL (phosphorylation)
- EGFR -> SRC; GRB2
- EGFR ..> NCK1/NCK2
- NCK1/NCK2 -> PAK1 group (PAK1, PAK2, PAK3, PAK4, PAK5, PAK6)
- PAK1 group ..> MAP2K4/MAP2K7
- MAP2K4/MAP2K7 -> MAPK8/MAPK10/MAPK9 (phosphorylation)
- MAPK8/MAPK10/MAPK9 -> JUN; ELK1 (phosphorylation)
- TGFA -> EGFR
- AREG -> EGFR
- BTC -> EGFR; ERBB4
- ERBB4 -> SHC1 group (phosphorylation)
- ERBB4 -> GRB2; PIK3CB group
- ERBB4 -> STAT5A/109258541 [STAT5B] (phosphorylation)
- HBEGF -> EGFR; ERBB4
- EREG -> EGFR; ERBB4
- ERBB2 -> SHC1 group (phosphorylation)
- ERBB2 -> GRB2
- NRG1 -> ERBB3; ERBB4
- ERBB3 -> PIK3CB group
- NRG2 -> ERBB3; ERBB4
- the complex of ERBB3 + ERBB2 -> SHC1 group (phosphorylation)
- the complex of ERBB3 + ERBB2 -> GRB2
- NRG3 -> ERBB4
- NRG4 -> ERBB4
- the complex of ERBB4 + ERBB2 -> SHC1 group (phosphorylation)
- the complex of ERBB4 + ERBB2 -> GRB2; PIK3CB group

Genes:
- PIK3CB (109259912): phosphatidylinositol 4,5-bisphosphate 3-kinase catalytic subunit beta isoform [K00922; EC 2.7.1.153]
- PIK3CD (109274075): phosphatidylinositol 4,5-bisphosphate 3-kinase catalytic subunit delta isoform isoform X1 [K00922; EC 2.7.1.153]
- PIK3CA (109275159): phosphatidylinositol 4,5-bisphosphate 3-kinase catalytic subunit alpha isoform [K00922; EC 2.7.1.153]
- PLCG1 (109272437): 1-phosphatidylinositol 4,5-bisphosphate phosphodiesterase gamma-1 isoform X1 [K01116; EC 3.1.4.11]
- BAD (109246663): bcl2-associated agonist of cell death [K02158]
- PIK3R2 (109247606): phosphatidylinositol 3-kinase regulatory subunit beta [K02649]
- PIK3R3 (109266953): phosphatidylinositol 3-kinase regulatory subunit gamma [K02649]
- PIK3R1 (109275060): phosphatidylinositol 3-kinase regulatory subunit alpha isoform X1 [K02649]
- PRKCA (109277056): protein kinase C alpha type isoform X1 [K02677; EC 2.7.11.13]
- HRAS (109259759): GTPase HRas [K02833]
- GSK3B (109266441): glycogen synthase kinase-3 beta isoform X1 [K03083; EC 2.7.11.26]
- SOS1 (109265500): son of sevenless homolog 1 isoform X1 [K03099]
- SOS2 (109268505): son of sevenless homolog 2 isoform X1 [K03099]
- EGF (109248153): pro-epidermal growth factor isoform X1 [K04357]
- EGFR (109267979): epidermal growth factor receptor isoform X1 [K04361; EC 2.7.10.1]
- GRB2 (109276940): growth factor receptor-bound protein 2 [K04364]
- BRAF (109269114): serine/threonine-protein kinase B-raf isoform X1 [K04365; EC 2.7.11.1]
- RAF1 (109257492): RAF proto-oncogene serine/threonine-protein kinase isoform X1 [K04366; EC 2.7.11.1]
- MAP2K1 (109262816): dual specificity mitogen-activated protein kinase kinase 1 isoform X1 [K04368; EC 2.7.12.2]
- MAP2K2 (109255967): dual specificity mitogen-activated protein kinase kinase 2 isoform X1 [K04369; EC 2.7.12.2]
- MAPK1 (109259699): mitogen-activated protein kinase 1 [K04371; EC 2.7.11.24]
- MAPK3 (109261343): mitogen-activated protein kinase 3 [K04371; EC 2.7.11.24]
- ELK1 (109248161): ETS domain-containing protein Elk-1 [K04375]
- MYC (109273136): myc proto-oncogene protein [K04377]
- PAK1 (109267249): serine/threonine-protein kinase PAK 1 [K04409; EC 2.7.11.1]
- PAK2 (109266552): serine/threonine-protein kinase PAK 2 [K04410; EC 2.7.11.1]
- MAP2K4 (109246076): dual specificity mitogen-activated protein kinase kinase 4 [K04430; EC 2.7.12.2]
- MAP2K7 (109254200): dual specificity mitogen-activated protein kinase kinase 7 isoform X1 [K04431; EC 2.7.12.2]
- CRK (109255155): adapter molecule crk isoform X1 [K04438]
- CRKL (109259695): crk-like protein [K04438]
- MAPK8 (109264550): mitogen-activated protein kinase 8 isoform X1 [K04440; EC 2.7.11.24]
- MAPK10 (109276314): mitogen-activated protein kinase 10 isoform X1 [K04440; EC 2.7.11.24]
- MAPK9 (109278973): mitogen-activated protein kinase 9 isoform X1 [K04440; EC 2.7.11.24]
- JUN (109266785): transcription factor AP-1 [K04448]
- AKT3 (109251379): RAC-gamma serine/threonine-protein kinase isoform X1 [K04456; EC 2.7.11.1]
- AKT2 (109256570): RAC-beta serine/threonine-protein kinase [K04456; EC 2.7.11.1]
- AKT1 (109257810): RAC-alpha serine/threonine-protein kinase isoform X1 [K04456; EC 2.7.11.1]
- CAMK2D (109248360): calcium/calmodulin-dependent protein kinase type II subunit delta isoform X1 [K04515; EC 2.7.11.17]
- CAMK2G (109264424): calcium/calmodulin-dependent protein kinase type II subunit gamma isoform X1 [K04515; EC 2.7.11.17]
- CAMK2B (109267916): calcium/calmodulin-dependent protein kinase type II subunit beta isoform X1 [K04515; EC 2.7.11.17]
- CAMK2A (109275954): calcium/calmodulin-dependent protein kinase type II subunit alpha isoform X1 [K04515; EC 2.7.11.17]
- RPS6KB2 (109246850): ribosomal protein S6 kinase beta-2 isoform X1 [K04688; EC 2.7.11.1]
- RPS6KB1 (109256121): ribosomal protein S6 kinase beta-1 isoform X1 [K04688; EC 2.7.11.1]
- CBL (109278523): E3 ubiquitin-protein ligase CBL [K04707; EC 2.3.2.27]
- ERBB2 (109247423): receptor tyrosine-protein kinase erbB-2 isoform X1 [K05083; EC 2.7.10.1]
- ERBB3 (109270315): receptor tyrosine-protein kinase erbB-3 isoform X1 [K05084; EC 2.7.10.1]
- ERBB4 (109265121): receptor tyrosine-protein kinase erbB-4 isoform X1 [K05085; EC 2.7.10.1]
- NRG1 (109277277): pro-neuregulin-1, membrane-bound isoform isoform X1 [K05455]
- NRG2 (109252159): neuregulin 2 [K05456]
- NRG3 (109264496): neuregulin 3 [K05457]
- NRG4 (109262564): neuregulin 4 [K05458]
- SRC (109272472): proto-oncogene tyrosine-protein kinase Src isoform X1 [K05704; EC 2.7.10.2]
- PTK2 (109273067): focal adhesion kinase 1 isoform X1 [K05725; EC 2.7.10.2]
- PAK3 (109253672): serine/threonine-protein kinase PAK 3 isoform X1 [K05733; EC 2.7.11.1]
- PAK4 (109256627): serine/threonine-protein kinase PAK 4 [K05734; EC 2.7.11.1]
- PAK6 (109263168): serine/threonine-protein kinase PAK 6 isoform X1 [K05735; EC 2.7.11.1]
- PAK5 (109274718): serine/threonine-protein kinase PAK 5 isoform X1 [K05736; EC 2.7.11.1]
- PLCG2 (109245637): 1-phosphatidylinositol 4,5-bisphosphate phosphodiesterase gamma-2 [K05859; EC 3.1.4.11]
- SHC1 (109256269): SHC-transforming protein 1 isoform X1 [K06279]
- ABL1 (109250012): tyrosine-protein kinase ABL1 [K06619; EC 2.7.10.2]
- CDKN1B (109268629): cyclin-dependent kinase inhibitor 1B isoform X1 [K06624]
- CDKN1A (109271531): cyclin-dependent kinase inhibitor 1 [K06625]
- MTOR (109274103): serine/threonine-protein kinase mTOR [K07203; EC 2.7.11.1]
- EIF4EBP1 (109262313): eukaryotic translation initiation factor 4E-binding protein 1 isoform X1 [K07205]
- NCK1 (109259671): NCK adaptor protein 1 [K07365]
- KRAS (109268745): GTPase KRas isoform X1 [K07827]
- NRAS (109272105): GTPase NRas [K07828]
- HBEGF (109252164): proheparin-binding EGF-like growth factor [K08523]
- TGFA (109262472): protransforming growth factor alpha isoform X1 [K08774]
- ARAF (109248156): serine/threonine-protein kinase A-Raf [K08845; EC 2.7.11.1]
- ABL2 (109253434): Abelson tyrosine-protein kinase 2 isoform X1 [K08887; EC 2.7.10.2]
- GAB1 (109249832): GRB2-associated-binding protein 1 [K09593]
- AREG (109277674): amphiregulin [K09782]
- BTC (109277653): probetacellulin isoform X1 [K09783]
- EREG (109277682): proepiregulin [K09784]
- STAT5A (109258519): signal transducer and activator of transcription 5A [K11223]
- 109258541: signal transducer and activator of transcription 5B [K11224]
- SHC2 (109257730): SHC-transforming protein 2 isoform X1 [K17447]
- SHC3 (109275536): SHC-transforming protein 3 isoform X1 [K17448]
- SHC4 (109263016): SHC-transforming protein 4 [K17449]
- PRKCB (109255537): protein kinase C beta type isoform X1 [K19662; EC 2.7.11.13]
- PRKCG (109259277): protein kinase C gamma type isoform X1 [K19663; EC 2.7.11.13]
- NCK2 (109254532): NCK adaptor protein 2 [K19862]
- CBLB (109266341): E3 ubiquitin-protein ligase CBL-B isoform X1 [K22517; EC 2.3.2.27]
